Sucrose metabolism in Halobacillus aidingensis

Class: Glycan biosynthesis. Proteins placed by automatic annotation (unreviewed entries).

Other members. Genes: SAMN05421677_101204 (A0A1H0EIG7), SAMN05421677_11665 (A0A1H0RXI7)
